CTP biosynthesis via de novo pathway in Natrinema halophilum

Class: Pyrimidine metabolism. Proteins placed by automatic annotation (unreviewed entries).

Sub-pathway: UDP from UMP (UMPK route)
Step 1 of 1: UMP kinase (EC 2.7.4.22). Genes: pyrH (HYG82_11455, A0A7D5GHV5)
  UMP + ATP = UDP + ADP [RHEA:24400]

Sub-pathway: CTP from UDP
Step 2 of 2: CTP synthase (glutamine hydrolyzing) (EC 6.3.4.2). Genes: pyrG (HYG82_16115, A0A7D5KY92)
  UTP + L-glutamine + ATP + H2O = CTP + L-glutamate + ADP + phosphate + 2 H(+) [RHEA:26426]
  L-glutamine + H2O = L-glutamate + NH4(+) [RHEA:15889]
  UTP + NH4(+) + ATP = CTP + ADP + phosphate + 2 H(+) [RHEA:16597]
